One subsystem of EMBL GEMs Labrenzia alexandrii DFL 11, a genome-scale metabolic model of Labrenzia alexandrii DFL 11: 5 reactions and 7 genes.
The model file names no subsystems; reactions are grouped by the subsystem or pathway that their identifiers have in BiGG, VMH, KEGG or MetaCyc, so a group may be only a fragment of its pathway.

reaction | equation | compartment | EC | gene rule | PMID
Malate synthase | Acetyl-CoA + Glyoxylate + H2O => CoA + H+ + L-Malate | cytosol | 2.3.3.9 | WP_040452948.1 | -
Malic enzyme (NADP) | L-Malate + NADP+ => CO2 + NADPH + Pyruvate | cytosol | 1.1.1.40 | WP_008191252.1 or WP_008194480.1 | -
Inorganic diphosphatase | H2O + Diphosphate => H+ + 2 Phosphate | cytosol | 3.6.1.1 | WP_008193008.1 or WP_040450554.1 or WP_081450450.1 | -
Inorganic triphosphatase | H2O + Inorganic triphosphate => H+ + Phosphate + Diphosphate | cytosol | 3.6.1.25 | WP_040450554.1 or WP_081450450.1 | -
Phosphoenolpyruvate carboxykinase | ATP + Oxaloacetate => ADP + CO2 + Phosphoenolpyruvate | cytosol | 4.1.1.49 | WP_008190696.1 | -

Genes: WP_040452948.1, WP_008191252.1, WP_008194480.1, WP_008193008.1, WP_040450554.1, WP_081450450.1, WP_008190696.1

Subsystem: Anaplerotic Reactions